Haecon_GEMv0.2 (haecon-GEM): Fructose and mannose metabolism
Organism: Haemonchus contortus
20 reactions and 16 genes.

1. ATP:D-glyceraldehyde 3-phosphotransferase (MAR00454), EC 2.7.1.28
   ATP + glyceraldehyde => ADP + D-glyceraldehyde 3-phosphate + H+  (cytosol)
   Evidence: PMID 12125098

2. D-Glucitol:NAD+ 2-oxidoreductase (MAR04315), EC 1.1.1.14
   D-glucitol + NAD+ <=> fructose + H+ + NADH  (cytosol)
   Genes: V3C99_016930

3. MAR04318, EC 2.7.1.-
   ATP + fructose => ADP + fructose-3-phosphate + H+  (cytosol)
   Genes: V3C99_007477 or V3C99_008847 or V3C99_017293

4. ATP:D-fructose 6-phosphotransferase (MAR04319), EC 2.7.1.1
   ATP + fructose => ADP + fructose-6-phosphate + H+  (cytosol)
   Genes: V3C99_005245
   Evidence: PMID 16906315, 7061426, 7150652, 8717435

5. MAR04297, EC 2.7.1.105
   ATP + fructose-6-phosphate => ADP + fructose-2,6-bisphosphate + H+  (cytosol)
   Genes: V3C99_005434
   Evidence: PMID 7506254, 7688733

6. beta-D-fructose-2,6-bisphosphate 2-phosphohydrolase (MAR04706), EC 3.1.3.46, 3.1.3.11
   fructose-2,6-bisphosphate + H2O => fructose-6-phosphate + Pi  (cytosol)
   Genes: V3C99_005434
   Evidence: PMID 11245921, 12379646, 15170386, 15581487, 16316985, 2837207

7. D-mannose-6-phosphate aldose-ketose-isomerase (MAR04383), EC 5.3.1.8
   fructose-6-phosphate <=> mannose-6-phosphate  (cytosol)
   Genes: V3C99_015637
   Evidence: PMID 10571009, 12231825, 15033941, 2085314, 7702210, 8381960

8. D-mannose 6-phosphate 1,6-phosphomutase (MAR04385), EC 5.4.2.8
   mannose-6-phosphate => mannose-1-phosphate  (cytosol)
   Genes: V3C99_006958
   Evidence: PMID 10593562, 12889654, 15361947

9. MAR04320, EC 2.7.1.-
   ATP + mannose-1-phosphate => ADP + D-mannose-1,6-bisphosphate + H+  (cytosol)
   Genes: V3C99_007477 or V3C99_008847 or V3C99_017293
   Evidence: PMID 10085245

10. GDP:D-mannose-1-phosphate guanylyltransferase (MAR04386), EC 2.7.7.22, 2.7.7.13
   GDP + H+ + mannose-1-phosphate => GDP-mannose + Pi  (cytosol)
   Genes: V3C99_009369
   Evidence: PMID 13876695

11. GDP-alpha-D-mannose 4,6-hydro-lyase (GDP-4-dehydro-alpha-D-rhamnose-forming) (MAR04399), EC 4.2.1.47
   GDP-mannose => GDP-4-dehydro-6-deoxy-D-mannose + H2O  (cytosol)
   Genes: V3C99_007019
   Evidence: PMID 9893952

12. GTP:alpha-D-mannose-1-phosphate guanylyltransferase (MAR04387), EC 2.7.7.13
   GTP + H+ + mannose-1-phosphate => GDP-mannose + PPi  (cytosol)
   Genes: V3C99_009369
   Evidence: PMID 10025667, 8549746, 9451026

13. D-Glucitol:NADP+ 1-oxidoreductase (MAR04316), EC 1.1.1.21
   D-glucitol + NADP+ <=> glucose + H+ + NADPH  (cytosol)
   Genes: V3C99_003685 or V3C99_015533

14. Aldehyde Reductase (MAR02779), EC 1.1.1.21
   D-glucitol + NAD+ <=> glucose + H+ + NADH  (cytosol)
   Evidence: PMID 9537432

15. MAR04317, EC 2.7.1.-
   ATP + D-glucitol => ADP + H+ + sorbitol-3-phosphate  (cytosol)
   Genes: V3C99_007477 or V3C99_008847 or V3C99_017293
   Evidence: PMID 2211634

16. D-fructose 1-phosphate D-glyceraldehyde-3-phosphate-lyase (MAR04356), EC 4.1.2.13
   DHAP + glyceraldehyde => fructose-1-phosphate  (cytosol)
   Genes: V3C99_002102
   Evidence: PMID 5114731, 5655259, 6054986

17. ATP:6-deoxy-L-galactose 1-phosphotransferase (MAR04402), EC 2.7.1.52
   6-deoxy-L-galactose + ATP <=> ADP + H+ + L-fucose-1-phosphate  (cytosol)
   Genes: V3C99_012893
   Evidence: PMID 12056818, 12413479

18. GTP:beta-L-fucose-1-phosphate guanylyltransferase (MAR04401), EC 2.7.7.30
   GTP + H+ + L-fucose-1-phosphate => GDP-L-fucose + PPi  (cytosol)
   Genes: V3C99_000132 or V3C99_001700
   Evidence: PMID 5646162, 6251080

19. L-fucose aldose-ketose-isomerase (MAR04403), EC 5.3.1.25
   6-deoxy-L-galactose => L-fuculose  (cytosol)
   Evidence: PMID 457669, 5050937

20. ATP:D-mannose 6-phosphotransferase (MAR04490), EC 2.7.1.1
   ATP + mannose => ADP + H+ + mannose-6-phosphate  (cytosol)
   Genes: V3C99_005245
   Evidence: PMID 16906315, 7061426, 7150652, 8717435

Genes: V3C99_005434, V3C99_016930, V3C99_003685, V3C99_015533, V3C99_007477, V3C99_008847, V3C99_017293, V3C99_005245, V3C99_002102, V3C99_015637, V3C99_006958, V3C99_009369, V3C99_007019, V3C99_000132, V3C99_001700, V3C99_012893